Organism: Fusarium euwallaceae. Proteins placed by automatic annotation (unreviewed entries).

Sub-pathway: D-glucuronate from myo-inositol
Step 1 of 1: inositol oxygenase (EC 1.13.99.1). Genes: BHE90_008489 (A0A430LMV2)
  myo-inositol + O2 = D-glucuronate + H2O + H(+) [RHEA:23696]

Pathway: myo-inositol degradation into D-glucuronate (polyol metabolism) in Fusarium euwallaceae.
